Organism: Quercus lobata. Proteins placed by automatic annotation (unreviewed entries).

Sub-pathway: glutaryl-CoA from L-lysine
Step 6 of 6: dihydrolipoyllysine-residue succinyltransferase (EC 2.3.1.61). Genes: QL08p009377 (A0A7N2M8T1), QL08p032632 (A0A7N2MBP0), LOC115992290 (A0A7N2MTW8)
  N(6)-[(R)-dihydrolipoyl]-L-lysyl-[protein] + succinyl-CoA = N(6)-[(R)-S(8)-succinyldihydrolipoyl]-L-lysyl-[protein] + CoA [RHEA:15213]

Not placed at a step:
Other members. Genes: LOC115969174 (A0A7N2MVM7)

Pathway: L-lysine degradation via saccharopine pathway (amino-acid degradation) in Quercus lobata.
